Pyrimidine salvage in Candidatus Melainabacteria bacterium

Genome GCA_016699165.1 (Other_Bacteria); 8 of 11 orthologous groups present.

- Cdd, Cytidine deaminase (COG0295; EC 3.5.4.5): IPG59_12810 (QQR55890.1, 148 aa)
  (1) cytidine + H2O + H(+) = uridine + NH4(+). (2) 2'-deoxycytidine + H2O + H(+) = 2'-deoxyuridine + NH4(+)
- SsnA, Cytosine deaminase (COG0402; EC 3.5.4.1): IPG59_03680 (QQR58610.1, 456 aa), IPG59_16145 (QQR56525.1, 402 aa)
  cytosine + H2O + H(+) = uracil + NH4(+)
- Upp, Uracil phosphoribosyltransferase (COG0035; EC 2.4.2.9): IPG59_19535 (QQR57152.1, 212 aa)
  UMP + diphosphate = 5-phospho-alpha-D-ribose 1-diphosphate + uracil
- DeoA, Thymidine phosphorylase (COG0213; EC 2.4.2.4): IPG59_05030 (QQR60150.1, 436 aa)
  thymidine + phosphate = 2-deoxy-alpha-D-ribose 1-phosphate + thymine
- NrdB, Ribonucleotide reductase beta subunit (COG0208; EC 1.17.4.1): IPG59_06335 (QQR60162.1, 340 aa), IPG59_18690 (QQR56994.1, 425 aa), IPG59_20750 (QQR60286.1, 368 aa)
  a 2'-deoxyribonucleoside 5'-diphosphate + [thioredoxin]-disulfide + H2O = a ribonucleoside 5'-diphosphate + [thioredoxin]-dithiol
- NrdA, Ribonucleotide reductase alpha subunit (COG0209; EC 1.17.4.1): IPG59_13390 (QQR56000.1, 1029 aa), IPG59_15185 (QQR56343.1, 659 aa), IPG59_18695 (QQR56995.1, 960 aa)
  a 2'-deoxyribonucleoside 5'-diphosphate + [thioredoxin]-disulfide + H2O = a ribonucleoside 5'-diphosphate + [thioredoxin]-dithiol
- Tdk, Thymidine kinase (COG1435; EC 2.7.1.21): IPG59_16455 (QQR56581.1, 212 aa)
  thymidine + ATP = dTMP + ADP + H(+)
- URH1, Pyrimidine-specific ribonucleoside hydrolase (COG1957; EC 3.2.2.8): IPG59_00990 (QQR58093.1, 309 aa)
  a pyrimidine ribonucleoside + H2O = a pyrimidine nucleobase + D-ribose
Not found in this genome: PyrR (COG2065), Udk (COG0572), Udp (COG2820)
